Methylglyoxal Metabolism in Gracilibacillus orientalis CGMCC 1 4250
Subsystem of EMBL GEMs Gracilibacillus orientalis CGMCC 1 4250, a genome-scale metabolic model of Gracilibacillus orientalis CGMCC 1 4250. It holds 5 reactions and 8 genes.
The model file names no subsystems; reactions are grouped by the subsystem or pathway that their identifiers have in BiGG, VMH, KEGG or MetaCyc, so a group may be only a fragment of its pathway.

1. Methylglyoxal synthase (MGSA), EC 4.2.3.3
   Dihydroxyacetone phosphate -> Methylglyoxal + Phosphate  (cytosol)
   Genes: WP_091483468.1 or WP_091484366.1 (can also be spontaneous)

2. Aldose reductase (methylglyoxal) (ALR2), EC 1.1.1.-
   H+ + Methylglyoxal + NADPH -> Acetol + NADP+  (cytosol)
   Genes: WP_091481970.1 or WP_091483055.1

3. D-Lactaldehyde:NAD+ 1-oxidoreductase (LALDO2x), EC 1.1.1.79
   H+ + Methylglyoxal + NADH -> D-Lactaldehyde + NAD+  (cytosol)
   Genes: WP_091482965.1

4. Lactoylglutathione lyase (LGTHL), EC 4.4.1.5
   Reduced glutathione + Methylglyoxal -> (R)-S-Lactoylglutathione  (cytosol)
   Genes: WP_091480816.1

5. Hydroxyacylglutathione hydrolase (GLYOX), EC 3.1.2.6
   H2O + (R)-S-Lactoylglutathione -> Reduced glutathione + H+ + D-Lactate  (cytosol)
   Genes: WP_091483325.1 or WP_091483594.1